A KEGG organism pathway
Organism: Sphingobium cloacae (Prokaryotes > Bacteria > Alphaproteobacteria > Sphingobium)
Projected from a reference pathway through KEGG orthologs, so not all of it need apply to this organism.

## Interactions and regulation (reference wiring, genes placed by orthology)
  Key: -> activation, -| inhibition, => induced expression, =| repressed expression, --- binding, -+- dissociation, ..> indirect effect, -/- lost interaction, ... state change.
  SCLO_1002830 [crp] => SCLO_1008570 [zur]

## Genes
  SCLO_1006690: RNA-binding protein Hfq [K03666]
  SCLO_1028300: anthranilate synthase component I [K01657; EC 4.1.3.27]
  SCLO_1011340: glutamine amidotransferase of anthranilatesynthase [K01658; EC 4.1.3.27]
  SCLO_1018460: 3-deoxy-7-phosphoheptulonate synthase [K01626; EC 2.5.1.54]
  SCLO_1026360: DNA-binding response regulator [K07667]
  SCLO_1024500: P-type conjugative transfer ATPase TrbB [K20527; EC 7.4.2.8]
  SCLO_1002610: P-type conjugative transfer ATPase TrbB [K20527; EC 7.4.2.8]
  SCLO_1024910: P-type conjugative transfer ATPase TrbB [K20527; EC 7.4.2.8]
  SCLO_1024510: conjugal transfer protein TrbC [K20528]
  SCLO_1002620: conjugal transfer protein TrbC [K20528]
  SCLO_1024520: conjugal transfer ATPase TrbE [K20530; EC 7.4.2.8]
  SCLO_1002630: conjugal transfer ATPase TrbE [K20530; EC 7.4.2.8]
  SCLO_1024530: conjugal transfer protein TrbJ [K20266]
  SCLO_1002640: P-type conjugative transfer protein TrbJ [K20266]
  SCLO_1024540: conjugal transfer protein TrbL [K07344]
  SCLO_1002650: conjugal transfer protein TrbL [K07344]
  SCLO_3000290: P-type conjugative transfer protein TrbL [K07344]
  SCLO_1024550: conjugal transfer protein TrbF [K20531]
  SCLO_1002660: conjugal transfer protein TrbF [K20531]
  SCLO_3000300: conjugal transfer protein [K20531]
  SCLO_1024560: P-type conjugative transfer protein TrbG [K20532]
  SCLO_1002670: P-type conjugative transfer protein TrbG [K20532]
  SCLO_3000310: P-type conjugative transfer protein TrbG [K20532]
  SCLO_3000320: hypothetical protein [K20267]
  SCLO_1024570: conjugation TrbI family protein [K20533]
  SCLO_1024900: conjugal transfer protein TraI [K20533]
  SCLO_1002680: conjugation TrbI family protein [K20533]
  SCLO_3000330: conjugal transfer protein TrbI [K20533]
  SCLO_1013510: hypothetical protein [K13816]
  SCLO_1026590: long-chain fatty-acid-CoA ligase [K01897; EC 6.2.1.3]
  SCLO_1032070: dicarboxylate--CoA ligase PimA [K01897; EC 6.2.1.3]
  SCLO_1025890: hypothetical protein [K01897; EC 6.2.1.3]
  SCLO_1006310: acyl--CoA ligase [K01897; EC 6.2.1.3]
  SCLO_1002830: cyclic nucleotide-binding protein [K10914]
  SCLO_1008570: Fur family transcriptional regulator [K09823]
  SCLO_1022200: GTP cyclohydrolase-2 [K01497; EC 3.5.4.25]
  SCLO_1020890: riboflavin biosynthesis protein RibD [K11752; EC 3.5.4.26, 1.1.1.193]
  SCLO_1004510: RND efflux system outer membrane lipoprotein [K18139]
  SCLO_1007640: transporter [K18139]
  SCLO_1001530: RND transporter [K18139]
  SCLO_1010850: RND efflux system outer membrane lipoprotein [K18139]
  SCLO_1013780: RND transporter [K18139]
  SCLO_2002670: hypothetical protein [K18139]
  SCLO_1014650: ABC transporter periplasmic protein [K02035]
  SCLO_1016900: membrane protein OxaA [K03217]
  SCLO_1028330: preprotein translocase subunit SecG [K03075]
  SCLO_1018650: preprotein translocase subunit SecY [K03076]
  SCLO_1007220: preprotein translocase subunit SecA [K03070; EC 7.4.2.8]
  SCLO_1028650: signal recognition particle-docking protein FtsY [K03110]
  SCLO_1030520: preprotein translocase SecB subunit [K03071]
  SCLO_1028690: signal recognition particle protein [K03106; EC 3.6.5.4]

## Compounds on the reference map, across all species
Oxygen; Orthophosphate; Sulfate; Succinate semialdehyde; 4-Aminobutanoate; L-Noradrenaline; L-Adrenaline; L-Fucose; N-Butyryl-L-homoserine lactone; N-(3-Oxooctanoyl)homoserine lactone; N-Heptanoylhomoserine lactone; N-(3-Hydroxy-7-cis-tetradecenoyl)homoserine lactone; 2-Heptyl-3-hydroxy-quinolone; AI-2; 3',5'-Cyclic diGMP; CAI-1; N-Acyl-L-homoserine lactone; cis-11-Methyl-2-dodecenoic acid; 2-Heptyl-4(1H)-quinolone; N-(4-Coumaroyl)-L-homoserine lactone; (4S)-4-Hydroxy-5-phosphooxypentane-2,3-dione; N-(3-Hydroxybutanoyl)-L-homoserine lactone; N-Hexanoyl-L-homoserine lactone; N-(3-Oxohexanoyl)-L-homoserine lactone; N-Octanoyl-L-homoserine lactone; N-3-Hydroxyoctanoyl-L-homoserine lactone; N-3-Oxo-dodecanoyl-L-homoserine lactone; cis-2-Dodecenoic acid; AIP-1; CSP; CSP; Blp; SHP2; SHP3; cCF10; iCF10; cAD1; iAD1; ComX pheromone; PhrA pentapeptide; PhrC pentapeptide; PhrE pentapeptide; PhrF pentapeptide; PhrG pentapeptide; PhrH pentapeptide; PhrK pentapeptide; NprX peptide; PapR peptide; AIP-2; AIP-3; AIP-4; AgrD peptide; AgrD1 peptide; GBAP; R-THMF

This pathway is Quorum sensing - Sphingobium cloacae.
KEGG pathway sclo02024
Class: Cellular Processes > Cellular community - prokaryotes

Quorum sensing (QS) is a regulatory system that allows bacteria to share information about cell density and adjust gene expression accordingly. All QS bacteria produce and release chemical signal molecules called autoinducers (AIs) that increase in concentration as a function of cell density. The most commonly studied AIs belong to one of the following three categories: acylated homoserine lactones, also referred to as AI-1, used by Gram-negative bacteria; peptide signals, used by Gram-positive bacteria; and AI-2, used by both Gram-negative and Gram-positive bacteria. QS can be divided into at least 4 steps: production of AIs by the bacterial cell; release of AIs, either actively or passively, into the surrounding environment; recognition of AIs by specific receptors; and leading to changes in gene regulation once they exceed a threshold concentration. The processes controlled by QS include virulence, competence, conjugation, antibiotic production, motility, sporulation, and biofilm formation.

## Related pathways
  Flagellar assembly
